A KEGG organism pathway
Organism: Nocardioides mesophilus (Prokaryotes > Bacteria > Actinomycetota > Nocardioides)
Projected from a reference pathway through KEGG orthologs, so not all of it need apply to this organism.

Reactions
UDP-glucose => UDP-glucuronate. UDP-glucose + H2O + 2 NAD+ <=> UDP-glucuronate + 2 NADH + 2 H+ (R00286, EC 1.1.1.22). Catalysed by UDPglucose 6-dehydrogenase: H9L09_06205.
D-Glucuronolactone <=> D-Glucarate. D-Glucuronolactone + NAD+ + 2 H2O <=> D-Glucarate + NADH + H+ (R02957, EC 1.2.1.3). Catalysed by aldehyde dehydrogenase (NAD+): H9L09_04530, H9L09_18035.
2,5-Dioxopentanoate <=> 2-Oxoglutarate. 2,5-Dioxopentanoate + NADP+ + H2O <=> 2-Oxoglutarate + NADPH + H+ (R00264, EC 1.2.1.3). Catalysed by aldehyde dehydrogenase (NAD+): H9L09_04530, H9L09_18035.
D-Galacturonate => D-Galactaro-1,5-lactone. D-Galacturonate + NAD+ <=> D-Galactaro-1,5-lactone + NADH + H+ (R10841, EC 1.1.1.203). Catalysed by uronate dehydrogenase: H9L09_04510.

This pathway is Ascorbate and aldarate metabolism - Nocardioides mesophilus.
KEGG pathway nmes00053
Class: Metabolism > Carbohydrate metabolism
